A KEGG organism pathway
Organism: Waddlia chondrophila (Prokaryotes > Bacteria > Chlamydiota > Waddlia)
Genes are placed on KEGG's reference pathway by orthology. The organism may not use every step.

Reaction sequence 1 (genes listed for only part of it):
1) Sedoheptulose 7-phosphate <=> D-glycero-beta-D-manno-Heptose 7-phosphate (R05645, EC 5.3.1.28). Catalysed by D-sedoheptulose 7-phosphate isomerase: gmhA (wcw_1733).
2) D-glycero-beta-D-manno-Heptose 7-phosphate => D-glycero-beta-D-manno-Heptose 1,7-bisphosphate. ATP + D-glycero-beta-D-manno-Heptose 7-phosphate <=> ADP + D-glycero-beta-D-manno-Heptose 1,7-bisphosphate (R05646, EC 2.7.1.167). Catalysed by D-glycero-beta-D-manno-heptose-7-phosphate kinase: hldE (wcw_0821).
3) D-glycero-beta-D-manno-Heptose 1,7-bisphosphate => D-glycero-beta-D-manno-Heptose 1-phosphate. Reaction R05647. No gene is listed for this step.
4) D-glycero-beta-D-manno-Heptose 1-phosphate => ADP-D-glycero-beta-D-manno-heptose. ATP + D-glycero-beta-D-manno-Heptose 1-phosphate <=> Diphosphate + ADP-D-glycero-beta-D-manno-heptose (R05644, EC 2.7.7.70). Catalysed by D-glycero-beta-D-manno-heptose 1-phosphate adenylyltransferase: hldC (wcw_1443).
5) ADP-D-glycero-beta-D-manno-heptose <=> ADP-L-glycero-beta-D-manno-heptose (R05176, EC 5.1.3.20). Catalysed by ADP-L-glycero-D-manno-heptose 6-epimerase: waaD (wcw_0820).

Reaction sequence 2 (genes listed for only part of it):
1) D-Ribulose 5-phosphate <=> D-Arabinose 5-phosphate. D-Arabinose 5-phosphate <=> D-Ribulose 5-phosphate (R01530, EC 5.3.1.13). Catalysed by arabinose-5-phosphate isomerase: kpsF (wcw_1729).
2) D-Arabinose 5-phosphate => 3-Deoxy-D-manno-octulosonate 8-phosphate. 3-Deoxy-D-manno-octulosonate 8-phosphate + Orthophosphate <=> Phosphoenolpyruvate + D-Arabinose 5-phosphate + H2O (R03254, EC 2.5.1.55). Catalysed by 2-dehydro-3-deoxyphosphooctonate aldolase (KDO 8-P synthase): kdsA (wcw_1550).
3) 3-Deoxy-D-manno-octulosonate 8-phosphate => 3-Deoxy-D-manno-octulosonate. Reaction R03350. No gene is listed for this step.
4) 3-Deoxy-D-manno-octulosonate => CMP-3-deoxy-D-manno-octulosonate. CTP + 3-Deoxy-D-manno-octulosonate <=> Diphosphate + CMP-3-deoxy-D-manno-octulosonate (R03351, EC 2.7.7.38). Catalysed by 3-deoxy-manno-octulosonate cytidylyltransferase (CMP-KDO synthetase): kdsB (wcw_1107).

Reaction sequence 3 (genes listed for only part of it):
1) UDP-N-acetyl-alpha-D-glucosamine => UDP-N-acetyl-2-amino-2-deoxy-D-glucuronate. UDP-N-acetyl-alpha-D-glucosamine + 2 NAD+ + H2O <=> UDP-N-acetyl-2-amino-2-deoxy-D-glucuronate + 2 NADH + 2 H+ (R00421, EC 1.1.1.136). Catalysed by UDP-N-acetyl-D-glucosamine dehydrogenase: wblA (wcw_1822).
2) UDP-N-acetyl-2-amino-2-deoxy-D-glucuronate => UDP-2-acetamido-2-deoxy-alpha-D-ribo-hex-3-uluronate. Reaction R10140. No gene is listed for this step.
3) UDP-2-acetamido-2-deoxy-alpha-D-ribo-hex-3-uluronate => UDP-2-acetamido-3-amino-2,3-dideoxy-alpha-D-glucuronate. UDP-2-acetamido-2-deoxy-alpha-D-ribo-hex-3-uluronate + L-Glutamate <=> UDP-2-acetamido-3-amino-2,3-dideoxy-alpha-D-glucuronate + 2-Oxoglutarate (R10141, EC 2.6.1.98). Catalysed by UDP-2-acetamido-2-deoxy-ribo-hexuluronate aminotransferase: wbpE (wcw_1823).
4) UDP-2-acetamido-3-amino-2,3-dideoxy-alpha-D-glucuronate => UDP-2,3-diacetamido-2,3-dideoxy-alpha-D-glucuronate. Acetyl-CoA + UDP-2-acetamido-3-amino-2,3-dideoxy-alpha-D-glucuronate <=> CoA + UDP-2,3-diacetamido-2,3-dideoxy-alpha-D-glucuronate (R10100, EC 2.3.1.201). Catalysed by UDP-2-acetamido-3-amino-2,3-dideoxy-glucuronate N-acetyltransferase: wbbJ (wcw_0167).
5) UDP-2,3-diacetamido-2,3-dideoxy-alpha-D-glucuronate => UDP-2,3-diacetamido-2,3-dideoxy-alpha-D-mannuronate. Reaction R09600. No gene is listed for this step.

Reaction sequence 4 (genes listed for only part of it):
1) D-Glucose 1-phosphate <=> CDP-glucose. CTP + D-Glucose 1-phosphate <=> Diphosphate + CDP-glucose (R00956, EC 2.7.7.33). Catalysed by glucose-1-phosphate cytidylyltransferase: rfbF (wcw_0070).
2) CDP-glucose => CDP-4-dehydro-6-deoxy-D-glucose. CDP-glucose <=> CDP-4-dehydro-6-deoxy-D-glucose + H2O (R02426, EC 4.2.1.45). Catalysed by CDP-glucose 4,6-dehydratase: rfbG (wcw_0069).
3) CDP-4-dehydro-6-deoxy-D-glucose => CDP-4-dehydro-3,6-dideoxy-D-glucose. Reaction R03391 or R03392. No gene is listed for this step.
4) CDP-4-dehydro-3,6-dideoxy-D-glucose => CDP-abequose. Reaction R08711. No gene is listed for this step.

Further reactions:
UDP-N-acetyl-alpha-D-glucosamine => UDP-2-acetamido-2,6-dideoxy-beta-L-arabino-hexos-4-ulose. UDP-N-acetyl-alpha-D-glucosamine <=> UDP-2-acetamido-2,6-dideoxy-beta-L-arabino-hexos-4-ulose + H2O (R09697, EC 4.2.1.115). Catalysed by UDP-N-acetylglucosamine 4,6-dehydratase: flaA1 (wcw_1563).
UDP-glucose => UDP-glucuronate. UDP-glucose + H2O + 2 NAD+ <=> UDP-glucuronate + 2 NADH + 2 H+ (R00286, EC 1.1.1.22). Catalysed by UDPglucose 6-dehydrogenase: ugd (wcw_1168).
dTDP-4-oxo-6-deoxy-D-glucose <=> dTDP-4-dehydro-beta-L-rhamnose (R06514, EC 5.1.3.13). Catalysed by dTDP-4-dehydrorhamnose 3,5-epimerase: rmlC (wcw_0068).
Sedoheptulose 7-phosphate <=> D-glycero-alpha-D-manno-Heptose 7-phosphate (R09769, EC 5.3.1.28). Catalysed by D-sedoheptulose 7-phosphate isomerase: gmhA.
D-Mannose 1-phosphate <=> GDP-mannose. GTP + D-Mannose 1-phosphate <=> Diphosphate + GDP-mannose (R00885, EC 2.7.7.13). Catalysed by mannose-1-phosphate guanylyltransferase: manC (wcw_0030).
D-Glucose 1-phosphate <=> UDP-glucose. UTP + D-Glucose 1-phosphate <=> Diphosphate + UDP-glucose (R00289, EC 2.7.7.9). Catalysed by UTP---glucose-1-phosphate uridylyltransferase: wcw_0378.
N-Acetyl-alpha-D-glucosamine 1-phosphate => UDP-N-acetyl-alpha-D-glucosamine. UTP + N-Acetyl-alpha-D-glucosamine 1-phosphate <=> Diphosphate + UDP-N-acetyl-alpha-D-glucosamine (R00416, EC 2.7.7.23). Catalysed by UDP-N-acetylglucosamine/UDP-N-acetylgalactosamine diphosphorylase: glmU3 (wcw_1791).

Compounds on the reference map, across all species:
UDP-glucose; UDP-N-acetyl-alpha-D-glucosamine; GDP-mannose; D-Glucose 1-phosphate; CMP-N-acetylneuraminate; UDP-glucuronate; D-Ribulose 5-phosphate; UDP-N-acetyl-D-galactosamine; N-Acetylneuraminate; D-Mannose 6-phosphate; GDP-L-fucose; CDP-glucose; D-Mannose 1-phosphate; N-Acetyl-D-mannosamine; dTDP-4-dehydro-beta-L-rhamnose; dTDP-glucose; Ferricytochrome b5; Ferrocytochrome b5; D-Arabinose 5-phosphate; UDP-N-acetyl-D-mannosamine; 3-Deoxy-D-manno-octulosonate; CDP-4-dehydro-6-deoxy-D-glucose; GDP-4-dehydro-6-deoxy-D-mannose; CDP-abequose; UDP-L-rhamnose; UDP-L-iduronate; GDP-6-deoxy-D-talose; GDP-6-deoxy-D-mannose; dTDP-6-deoxy-beta-L-talose; dTDP-L-rhamnose; N-Glycoloyl-neuraminate; CDP-3,6-dideoxy-D-glucose; CDP-3,6-dideoxy-D-mannose; CMP-N-glycoloylneuraminate; UDP-4-dehydro-6-deoxy-D-glucose; CMP-3-deoxy-D-manno-octulosonate; N-Acetyl-D-mannosamine 6-phosphate; dTDP-4-amino-4,6-dideoxy-D-glucose; CDP-4-dehydro-3,6-dideoxy-D-glucose; dTDP-4-amino-4,6-dideoxy-D-galactose; 3-Deoxy-D-manno-octulosonate 8-phosphate; N-Acetyl-alpha-D-glucosamine 1-phosphate; UDP-N-acetyl-2-amino-2-deoxy-D-glucuronate; UDP-2-acetamido-4-dehydro-2,6-dideoxyglucose; UDP-2-acetamido-4-amino-2,4,6-trideoxy-alpha-D-glucose; Sedoheptulose 7-phosphate; dTDP-4-acetamido-4,6-dideoxy-D-glucose; UDP-N-acetyl-D-mannosaminouronate; N-Acetylneuraminate 9-phosphate; ADP-D-glycero-beta-D-manno-heptose; ADP-L-glycero-beta-D-manno-heptose; dTDP-D-fucose; D-glycero-beta-D-manno-Heptose 7-phosphate; D-glycero-beta-D-manno-Heptose 1-phosphate; D-glycero-beta-D-manno-Heptose 1,7-bisphosphate; dTDP-4-oxo-6-deoxy-D-glucose; dTDP-3-oxo-6-deoxy-D-glucose; dTDP-3-amino-3,6-dideoxy-D-glucose; UDP-N-acetyl-D-galactosaminuronic acid; UDP-L-Ara4N; UDP-L-Ara4FN; UDP-L-Ara4O; Undecaprenyl phosphate alpha-L-Ara4FN; Undecaprenyl phosphate alpha-L-Ara4N; CDP-4-dehydro-3,6-dideoxy-D-glucose epimer; CDP-ascarylose; UDP-4-keto-rhamnose; UDP-2,3-diacetamido-2,3-dideoxy-alpha-D-glucuronate; UDP-2,3-diacetamido-2,3-dideoxy-alpha-D-mannuronate; UDP-2-acetamido-2,6-dideoxy-beta-L-arabino-hexos-4-ulose; D-glycero-alpha-D-manno-Heptose 7-phosphate; D-glycero-alpha-D-manno-Heptose 1,7-bisphosphate; D-glycero-alpha-D-manno-Heptose 1-phosphate; GDP-D-glycero-alpha-D-manno-heptose; dTDP-3-amino-3,6-dideoxy-alpha-D-galactopyranose; dTDP-3-dehydro-6-deoxy-alpha-D-galactopyranose; UDP-4-amino-4,6-dideoxy-N-acetyl-beta-L-altrosamine; UDP-2,4-bis(acetamido)-2,4,6-trideoxy-beta-L-altropyranose; 2,4-Bis(acetamido)-2,4,6-trideoxy-beta-L-altropyranose; Pseudaminic acid; CMP-pseudaminic acid; dTDP-3-acetamido-3,6-dideoxy-alpha-D-galactopyranose; UDP-N,N'-diacetylbacillosamine; UDP-2-acetamido-3-amino-2,3-dideoxy-alpha-D-glucuronate; UDP-2-acetamido-2-deoxy-alpha-D-ribo-hex-3-uluronate; dTDP-4-acetamido-4,6-dideoxy-alpha-D-galactose; N,N'-Diacetyllegionaminate; CMP-N,N'-diacetyllegionaminate; 2,4-Diacetamido-2,4,6-trideoxy-D-mannopyranose; GDP-4-dehydro-3,6-dideoxy-alpha-D-mannose; GDP-beta-L-colitose; GDP-4-amino-4,6-dideoxy-alpha-D-mannose; GDP-4-acetamido-4,6-dideoxy-alpha-D-mannose; dTDP-alpha-D-fucofuranose; UDP-2-acetamido-2,6-dideoxy-beta-L-talose; UDP-2-acetamido-2,6-dideoxy-beta-L-lyxo-4-hexulose; UDP-N-acetyl-beta-L-fucosamine; 3-Deoxy-D-glycero-D-galacto-non-2-ulopyranosonate; 3-Deoxy-D-glycero-D-galacto-non-2-ulopyranosonate 9-phosphate; CMP-3-deoxy-D-glycero-D-galacto-non-2-ulopyranosonate; UDP-2-acetamido-2-deoxy-alpha-D-galacturonamide; UDP-2,3-dideoxy-2-acetamido-3-acetamidino-alpha-D-mannuronic acid; UDP-2-acetamido-4-(D-alanylamino)-2,4,6-trideoxy-alpha-D-glucopyranose; UDP-2-acetamido-4-(D-alanylamino)-2,4,6-trideoxy-alpha-D-mannopyranose; 2-Acetamido-4-(D-alanylamino)-2,4,6-trideoxy-D-mannopyranose; 5-N-Acetyl-7-N-(D-alanyl)-legionaminic acid; CMP-5-N-acetyl-7-N-(D-alanyl)-legionaminic acid; UDP-2,4-diacetamido-2,4,6-trideoxy-beta-L-idose; UDP-2,4-diacetamido-2,4,6-trideoxy-beta-L-gulose; 2,4-Diacetamido-2,4,6-trideoxy-beta-L-gulose; 5,7-Diacetamido-3,5,7,9-tetradeoxy-L-glycero-D-galacto-non-2-ulosonic acid; CMP-5,7-diacetamido-3,5,7,9-tetradeoxy-L-glycero-D-galacto-non-2-ulosonic acid; dTDP-3-acetamido-3,6-dideoxy-alpha-D-glucose; UDP-2-acetamido-2,6-dideoxy-alpha-D-galactose; UDP-2-acetamido-2,6-dideoxy-alpha-D-glucose; UDP-2,6-dideoxy-2-acetamidino-beta-L-galactose; UDP-4-amino-4,6-dideoxy-N-acetyl-beta-L-idosamine; GDP-N-formyl-alpha-D-perosamine; UDP-2-acetamido-4-amino-2,4,6-trideoxy-D-galactose; UDP-2-acetamido-2-deoxy-L-altruronic acid; UDP-N-acetyl-alpha-D-xylosamine; UDP-yelosamine

Name of this pathway: O-Antigen nucleotide sugar biosynthesis - Waddlia chondrophila
KEGG pathway wch00541
Class: Metabolism > Glycan biosynthesis and metabolism

Related pathways:
Pentose phosphate pathway; Fructose and mannose metabolism; Amino sugar and nucleotide sugar metabolism; Lipopolysaccharide biosynthesis
